Chorismate biosynthesis in Carboxydocella thermautotrophica

Class: Metabolic intermediate biosynthesis. Proteins placed by automatic annotation (unreviewed entries).

Sub-pathway: chorismate from D-erythrose 4-phosphate and phosphoenolpyruvate
Step 2 of 7: 3-dehydroquinate synthase (EC 4.2.3.4). Genes: aroB (CFE_0226, A0A2R4MX55)
  7-phospho-2-dehydro-3-deoxy-D-arabino-heptonate = 3-dehydroquinate + phosphate [RHEA:21968]
Step 3 of 7: 3-dehydroquinate dehydratase (EC 4.2.1.10). Genes: aroQ (CFE_0930, A0A2R4MZ58)
  3-dehydroquinate = 3-dehydroshikimate + H2O [RHEA:21096]
Step 4 of 7: shikimate dehydrogenase (NADP(+)) (EC 1.1.1.25). Genes: aroE (CFE_0210, A0A2R4MX90)
  shikimate + NADP(+) = 3-dehydroshikimate + NADPH + H(+) [RHEA:17737]
Step 5 of 7: shikimate kinase (EC 2.7.1.71). Genes: aroK (CFE_0225, A0A2R4MX96)
  shikimate + ATP = 3-phosphoshikimate + ADP + H(+) [RHEA:13121]
Step 6 of 7: 3-phosphoshikimate 1-carboxyvinyltransferase (EC 2.5.1.19). Genes: aroA (CFE_1210, A0A2R4N019)
  3-phosphoshikimate + phosphoenolpyruvate = 5-O-(1-carboxyvinyl)-3-phosphoshikimate + phosphate [RHEA:21256]
Step 7 of 7: chorismate synthase (EC 4.2.3.5). Genes: aroC (CFE_0224, A0A2R4MX76)
  5-O-(1-carboxyvinyl)-3-phosphoshikimate = chorismate + phosphate [RHEA:21020]
